EMBL GEMs Mycoplasma agassizii ATCC 700616: Glycerophospholipid metabolism
Organism: Mycoplasma agassizii ATCC 700616
82 reactions and 8 genes.
The model file names no subsystems; reactions are grouped by the subsystem or pathway that their identifiers have in BiGG, VMH, KEGG or MetaCyc, so a group may be only a fragment of its pathway.

1. 2-acyl-glycerophospho-glycerol acyltransferase (n-C14:1) (2AGPGAT141)
   2-Acyl-sn-glycero-3-phosphoglycerol (n-C14:1) + ATP + Tetradecenoate (n-C14:1) → AMP + Phosphatidylglycerol (ditetradec-7-enoyl, n-C14:1) + Diphosphate  (cytosol)

2. Acyl-(acyl carrier protein):phosphate acyltransferase (C12:0) (ACPPAT120)
   Dodecanoyl-ACP (n-C12:0ACP) + H+ + Phosphate → Acyl carrier protein + Dodecanoly-phosphate (n-C12:0)  (cytosol)
   Genes: WP_084232032.1

3. Acylphosphatase (C12:0) (APH120)
   Dodecanoly-phosphate (n-C12:0) + H2O → Dodecanoate (n-C12:0) + 2 H+ + Phosphate  (cytosol)

4. 2-acyl-glycerophospho-ethanolamine acyltransferase (n-C12:0) (2AGPEAT120)
   2-Acyl-sn-glycero-3-phosphoethanolamine (n-C12:0) + ATP + Dodecanoate (n-C12:0) → AMP + Phosphatidylethanolamine (didodecanoyl, n-C12:0) + Diphosphate  (cytosol)

5. 2-acyl-glycerophospho-glycerol acyltransferase (n-C12:0) (2AGPGAT120)
   2-Acyl-sn-glycero-3-phosphoglycerol (n-C12:0) + ATP + Dodecanoate (n-C12:0) → AMP + Phosphatidylglycerol (didodecanoyl, n-C12:0) + Diphosphate  (cytosol)

6. Acyl-(acyl carrier protein):phosphate acyltransferase (C14:0) (ACPPAT140)
   H+ + Myristoyl-ACP (n-C14:0ACP) + Phosphate → Acyl carrier protein + Tetradecanoyl-phosphate (n-C14:0)  (cytosol)
   Genes: WP_084232032.1

7. Acylphosphatase (C14:0) (APH140)
   H2O + Tetradecanoyl-phosphate (n-C14:0) → 2 H+ + Phosphate + Tetradecanoate (n-C14:0)  (cytosol)

8. 2-acyl-glycerophospho-ethanolamine acyltransferase (n-C14:0) (2AGPEAT140)
   2-Acyl-sn-glycero-3-phosphoethanolamine (n-C14:0) + ATP + Tetradecanoate (n-C14:0) → AMP + Phosphatidylethanolamine (ditetradecanoyl, n-C14:0) + Diphosphate  (cytosol)

9. Acyl-(acyl carrier protein):phosphate acyltransferase (C16:0) (ACPPAT160)
   H+ + Palmitoyl-ACP (n-C16:0ACP) + Phosphate → Acyl carrier protein + Hexadecanoyl-phosphate (n-C16:0)  (cytosol)
   Genes: WP_084232032.1

10. Acylphosphatase (C16:0) (APH160)
   H2O + Hexadecanoyl-phosphate (n-C16:0) → 2 H+ + Hexadecanoate (n-C16:0) + Phosphate  (cytosol)

11. Acyl-(acyl carrier protein):phosphate acyltransferase (C16:1) (ACPPAT161)
   H+ + Cis-hexadec-9-enoyl-[acyl-carrier protein] (n-C16:1) + Phosphate → Acyl carrier protein + Hexadecanoyl-phosphate (n-C16:1)  (cytosol)
   Genes: WP_084232032.1

12. Acylphosphatase (C16:1) (APH161)
   H2O + Hexadecanoyl-phosphate (n-C16:1) → 2 H+ + Hexadecenoate (n-C16:1) + Phosphate  (cytosol)

13. 2-acyl-glycerophospho-ethanolamine acyltransferase (n-C16:1) (2AGPEAT161)
   2-Acyl-sn-glycero-3-phosphoethanolamine (n-C16:1) + ATP + Hexadecenoate (n-C16:1) → AMP + Phosphatidylethanolamine (dihexadec-9enoyl, n-C16:1) + Diphosphate  (cytosol)

14. Acyl-(acyl carrier protein):phosphate acyltransferase (C18:0) (ACPPAT180)
   H+ + Octadecanoyl-ACP (n-C18:0ACP) + Phosphate → Acyl carrier protein + Octadecanoyl-phosphate (n-C18:0)  (cytosol)
   Genes: WP_084232032.1

15. Acylphosphatase (C18:0) (APH180)
   H2O + Octadecanoyl-phosphate (n-C18:0) → 2 H+ + Octadecanoate (n-C18:0) + Phosphate  (cytosol)

16. 2-acyl-glycerophospho-ethanolamine acyltransferase (n-C18:0) (2AGPEAT180), EC 2.3.1.40
   2-Acyl-sn-glycero-3-phosphoethanolamine (n-C18:0) + ATP + Octadecanoate (n-C18:0) → AMP + Phosphatidylethanolamine (dioctadecanoyl, n-C18:0) + Diphosphate  (cytosol)

17. Acyl-(acyl carrier protein):phosphate acyltransferase (C18:1) (ACPPAT181)
   H+ + Cis-octadec-11-enoyl-[acyl-carrier protein] (n-C18:1) + Phosphate → Acyl carrier protein + Octadecanoyl-phosphate (n-C18:1)  (cytosol)
   Genes: WP_084232032.1

18. Acylphosphatase (C18:1) (APH181)
   H2O + Octadecanoyl-phosphate (n-C18:1) → 2 H+ + Octadecenoate (n-C18:1) + Phosphate  (cytosol)

19. 2-acyl-glycerophospho-ethanolamine acyltransferase (n-C18:1) (2AGPEAT181)
   2-Acyl-sn-glycero-3-phosphoethanolamine (n-C18:1) + ATP + Octadecenoate (n-C18:1) → AMP + Phosphatidylethanolamine (dioctadec-11-enoyl, n-C18:1) + Diphosphate  (cytosol)

20. Lysophospholipase L2 (2-acylglycerophosphoethanolamine, n-C16:0) (LPLIPAL2E160), EC 3.1.1.5
   2-Acyl-sn-glycero-3-phosphoethanolamine (n-C16:0) + H2O → Sn-Glycero-3-phosphoethanolamine + H+ + Hexadecanoate (n-C16:0)  (cytosol)

21. Glycerophosphodiester phosphodiesterase (Glycerophosphoethanolamine) (GPDDA2), EC 3.1.4.46
   Sn-Glycero-3-phosphoethanolamine + H2O → Ethanolamine + Glycerol 3-phosphate + H+  (cytosol)
   Genes: WP_084232753.1

22. Glycerol-3-phosphate acyltransferase (C12:0) (G3PAT120), EC 2.3.1.15
   Dodecanoyl-ACP (n-C12:0ACP) + Glycerol 3-phosphate → 1-dodecanoyl-sn-glycerol 3-phosphate + Acyl carrier protein  (cytosol)
   Genes: WP_084232032.1

23. 1-tetradecanoyl-sn-glycerol 3-phosphate O-acyltransferase (n-C12:0) (AGPAT120), EC 2.3.1.51
   1-dodecanoyl-sn-glycerol 3-phosphate + Dodecanoyl-ACP (n-C12:0ACP) → Acyl carrier protein + 1,2-didodecanoyl-sn-glycerol 3-phosphate  (cytosol)
   Genes: WP_084232358.1

24. CDP-diacylglycerol synthetase (n-C12:0) (DASYN120), EC 2.7.7.41
   CTP + H+ + 1,2-didodecanoyl-sn-glycerol 3-phosphate → CDP-1,2-didodecanoylglycerol + Diphosphate  (cytosol)
   Genes: WP_084232586.1

25. Phosphatidylglycerol synthase (n-C12:0) (PGSA120), EC 2.7.8.5
   CDP-1,2-didodecanoylglycerol + Glycerol 3-phosphate → CMP + H+ + Phosphatidylglycerophosphate (didodecanoyl, n-C12:0)  (cytosol)
   Genes: WP_084232063.1

26. Glycerol-3-phosphate acyltransferase (C14:0) (G3PAT140), EC 2.3.1.15
   Glycerol 3-phosphate + Myristoyl-ACP (n-C14:0ACP) → 1-tetradecanoyl-sn-glycerol 3-phosphate + Acyl carrier protein  (cytosol)
   Genes: WP_084232032.1

27. 1-tetradecanoyl-sn-glycerol 3-phosphate O-acyltransferase (n-C14:0) (AGPAT140), EC 2.3.1.51
   1-tetradecanoyl-sn-glycerol 3-phosphate + Myristoyl-ACP (n-C14:0ACP) → Acyl carrier protein + 1,2-ditetradecanoyl-sn-glycerol 3-phosphate  (cytosol)
   Genes: WP_084232358.1

28. CDP-diacylglycerol synthetase (n-C14:0) (DASYN140), EC 2.7.7.41
   CTP + H+ + 1,2-ditetradecanoyl-sn-glycerol 3-phosphate → CDP-1,2-ditetradecanoylglycerol + Diphosphate  (cytosol)
   Genes: WP_084232586.1

29. Phosphatidylglycerol synthase (n-C14:0) (PGSA140)
   CDP-1,2-ditetradecanoylglycerol + Glycerol 3-phosphate → CMP + H+ + Phosphatidylglycerophosphate (ditetradecanoyl, n-C14:0)  (cytosol)
   Genes: WP_084232063.1

30. Phosphatidylglycerol phosphate phosphatase (n-C14:0) (PGPP140)
   H2O + Phosphatidylglycerophosphate (ditetradecanoyl, n-C14:0) → Phosphatidylglycerol (ditetradecanoyl, n-C14:0) + Phosphate  (cytosol)

31. Glycerol-3-phosphate acyltransferase (C16:0) (G3PAT160), EC 2.3.1.15
   Glycerol 3-phosphate + Palmitoyl-ACP (n-C16:0ACP) → 1-hexadecanoyl-sn-glycerol 3-phosphate + Acyl carrier protein  (cytosol)
   Genes: WP_084232032.1 or WP_084232056.1

32. 1-hexadecanoyl-sn-glycerol 3-phosphate O-acyltransferase (n-C16:0) (AGPAT160), EC 2.3.1.51
   1-hexadecanoyl-sn-glycerol 3-phosphate + Palmitoyl-ACP (n-C16:0ACP) → Acyl carrier protein + 1,2-dihexadecanoyl-sn-glycerol 3-phosphate  (cytosol)
   Genes: WP_084232358.1

33. CDP-diacylglycerol synthetase (n-C16:0) (DASYN160), EC 2.7.7.41
   CTP + H+ + 1,2-dihexadecanoyl-sn-glycerol 3-phosphate → CDP-1,2-dihexadecanoylglycerol + Diphosphate  (cytosol)
   Genes: WP_084232586.1

34. Phosphatidylserine syntase (n-C16:0) (PSSA160), EC 2.7.8.8
   CDP-1,2-dihexadecanoylglycerol + L-Serine → CMP + H+ + Phosphatidylserine (dihexadecanoyl, n-C16:0)  (cytosol)

35. Phosphatidylserine decarboxylase (n-C16:0) (PSD160), EC 4.1.1.65
   H+ + Phosphatidylserine (dihexadecanoyl, n-C16:0) → CO2 + Phosphatidylethanolamine (dihexadecanoyl, n-C16:0)  (cytosol)

36. Glycerol-3-phosphate acyltransferase (C16:1) (G3PAT161), EC 2.3.1.15
   Glycerol 3-phosphate + Cis-hexadec-9-enoyl-[acyl-carrier protein] (n-C16:1) → 1-hexadec-9-enoyl-sn-glycerol 3-phosphate + Acyl carrier protein  (cytosol)
   Genes: WP_084232032.1 or WP_084232056.1

37. 1-hexadec-7-enoyl-sn-glycerol 3-phosphate O-acyltransferase (n-C16:1) (AGPAT161), EC 2.3.1.51
   1-hexadec-9-enoyl-sn-glycerol 3-phosphate + Cis-hexadec-9-enoyl-[acyl-carrier protein] (n-C16:1) → Acyl carrier protein + 1,2-dihexadec-9-enoyl-sn-glycerol 3-phosphate  (cytosol)
   Genes: WP_084232358.1

38. CDP-diacylglycerol synthetase (n-C16:1) (DASYN161), EC 2.7.7.41
   CTP + H+ + 1,2-dihexadec-9-enoyl-sn-glycerol 3-phosphate → CDP-1,2-dihexadec-9-enoylglycerol + Diphosphate  (cytosol)
   Genes: WP_084232586.1

39. Phosphatidylglycerol synthase (n-C16:1) (PGSA161), EC 2.7.8.5
   CDP-1,2-dihexadec-9-enoylglycerol + Glycerol 3-phosphate → CMP + H+ + Phosphatidylglycerophosphate (dihexadec-9-enoyl, n-C16:1)  (cytosol)
   Genes: WP_084232063.1

40. Glycerol-3-phosphate acyltransferase (C18:0) (G3PAT180), EC 2.3.1.15
   Glycerol 3-phosphate + Octadecanoyl-ACP (n-C18:0ACP) → 1-octadecanoyl-sn-glycerol 3-phosphate + Acyl carrier protein  (cytosol)
   Genes: WP_084232032.1 or WP_084232056.1

41. 1-octadecanoyl-sn-glycerol 3-phosphate O-acyltransferase (n-C18:0) (AGPAT180), EC 2.3.1.51
   1-octadecanoyl-sn-glycerol 3-phosphate + Octadecanoyl-ACP (n-C18:0ACP) → Acyl carrier protein + 1,2-dioctadecanoyl-sn-glycerol 3-phosphate  (cytosol)
   Genes: WP_084232358.1

42. CDP-diacylglycerol synthetase (n-C18:0) (DASYN180), EC 2.7.7.41
   CTP + H+ + 1,2-dioctadecanoyl-sn-glycerol 3-phosphate → CDP-1,2-dioctadecanoylglycerol + Diphosphate  (cytosol)
   Genes: WP_084232586.1

43. Phosphatidylglycerol synthase (n-C18:0) (PGSA180), EC 2.7.8.5
   CDP-1,2-dioctadecanoylglycerol + Glycerol 3-phosphate → CMP + H+ + Phosphatidylglycerophosphate (dioctadecanoyl, n-C18:0)  (cytosol)
   Genes: WP_084232063.1

44. Phosphatidylglycerol phosphate phosphatase (n-C18:0) (PGPP180), EC 3.1.3.27
   H2O + Phosphatidylglycerophosphate (dioctadecanoyl, n-C18:0) → Phosphatidylglycerol (dioctadecanoyl, n-C18:0) + Phosphate  (cytosol)

45. Glycerol-3-phosphate acyltransferase (C18:1) (G3PAT181), EC 2.3.1.15
   Glycerol 3-phosphate + Cis-octadec-11-enoyl-[acyl-carrier protein] (n-C18:1) → 1-octadec-11-enoyl-sn-glycerol 3-phosphate + Acyl carrier protein  (cytosol)
   Genes: WP_084232032.1 or WP_084232056.1

46. 1-octadec-7-enoyl-sn-glycerol 3-phosphate O-acyltransferase (n-C18:1) (AGPAT181), EC 2.3.1.51
   1-octadec-11-enoyl-sn-glycerol 3-phosphate + Cis-octadec-11-enoyl-[acyl-carrier protein] (n-C18:1) → Acyl carrier protein + 1,2-dioctadec-11-enoyl-sn-glycerol 3-phosphate  (cytosol)
   Genes: WP_084232358.1

47. CDP-diacylglycerol synthetase (n-C18:1) (DASYN181), EC 2.7.7.41
   CTP + H+ + 1,2-dioctadec-11-enoyl-sn-glycerol 3-phosphate → CDP-1,2-dioctadec-11-enoylglycerol + Diphosphate  (cytosol)
   Genes: WP_084232586.1

48. Phosphatidylglycerol synthase (n-C18:1) (PGSA181), EC 2.7.8.5
   CDP-1,2-dioctadec-11-enoylglycerol + Glycerol 3-phosphate → CMP + H+ + Phosphatidylglycerophosphate (dioctadec-11-enoyl, n-C18:1)  (cytosol)
   Genes: WP_084232063.1

49. Phosphatidylglycerol phosphate phosphatase (n-C18:1) (PGPP181), EC 3.1.3.27
   H2O + Phosphatidylglycerophosphate (dioctadec-11-enoyl, n-C18:1) → Phosphatidylglycerol (dioctadec-11-enoyl, n-C18:1) + Phosphate  (cytosol)

50. Glycerol-3-phosphate dehydrogenase (NAD) (G3PD1), EC 1.1.1.94
   Glycerol 3-phosphate + NAD+ ⇌ Dihydroxyacetone phosphate + H+ + NADH  (cytosol)
   Genes: WP_084232045.1 or WP_084232222.1

51. Lysophospholipase L2 (2-acylglycerophosphoglycerol, n-C14:0) (LPLIPAL2G140)
   2-Acyl-sn-glycero-3-phosphoglycerol (n-C14:0) + H2O → Glycerophosphoglycerol + H+ + Tetradecanoate (n-C14:0)  (cytosol)

52. Glycerophosphodiester phosphodiesterase (Glycerophosphoglycerol) (GPDDA4), EC 3.1.4.46
   Glycerophosphoglycerol + H2O → Glycerol + Glycerol 3-phosphate + H+  (cytosol)
   Genes: WP_084232753.1

53. Phosphatidylglycerol phosphate phosphatase (periplasm, n-C14:0) (PGPP120pp), EC 3.1.3.27
   H2O + Phosphatidylglycerophosphate (didodecanoyl, n-C12:0) → Phosphatidylglycerol (didodecanoyl, n-C12:0) + Phosphate  (periplasm)

54. Cardiolipin synthase (periplasmic, n-C12:0) (CLPNS120pp)
   2 Phosphatidylglycerol (didodecanoyl, n-C12:0) ⇌ Cardiolipin (tetradodecanoyl, n-C12:0) + Glycerol  (periplasm)

55. Cardiolipin hydrolase (periplasm, n-C12:0) (CLPNH120pp)
   Cardiolipin (tetradodecanoyl, n-C12:0) + H2O → H+ + 1,2-didodecanoyl-sn-glycerol 3-phosphate + Phosphatidylglycerol (didodecanoyl, n-C12:0)  (periplasm)

56. Phospholipase A2 (phosphatidate, n-C12:0) (periplasm) (PLIPA2A120pp), EC 3.1.1.4
   H2O + 1,2-didodecanoyl-sn-glycerol 3-phosphate → 1-dodecanoyl-sn-glycerol 3-phosphate + Dodecanoate (n-C12:0) + H+  (periplasm)

57. Lysophospholipase L1 (2-acylglycerophosphotidate, n-C12:0) (periplasm) (LPLIPAL1A120pp), EC 3.1.1.5
   1-dodecanoyl-sn-glycerol 3-phosphate + H2O → Dodecanoate (n-C12:0) + Glycerol 3-phosphate + H+  (periplasm)

58. Phospholipase A1 (phosphatidylglycerol, n-C12:0) (periplasm) (PLIPA1G120pp)
   H2O + Phosphatidylglycerol (didodecanoyl, n-C12:0) → 2-Acyl-sn-glycero-3-phosphoglycerol (n-C12:0) + Dodecanoate (n-C12:0) + H+  (periplasm)

59. Cardiolipin synthase (periplasmic, n-C16:1) (CLPNS161pp)
   2 Phosphatidylglycerol (dihexadec-9-enoyl, n-C16:1) ⇌ Cardiolipin (tetrahexadec-9-enoyl, n-C16:1) + Glycerol  (periplasm)

60. Cardiolipin hydrolase (periplasm, n-C16:1) (CLPNH161pp)
   Cardiolipin (tetrahexadec-9-enoyl, n-C16:1) + H2O → H+ + 1,2-dihexadec-9-enoyl-sn-glycerol 3-phosphate + Phosphatidylglycerol (dihexadec-9-enoyl, n-C16:1)  (periplasm)

61. Phospholipase A2 (phosphatidate, n-C16:1) (periplasm) (PLIPA2A161pp)
   H2O + 1,2-dihexadec-9-enoyl-sn-glycerol 3-phosphate → 1-hexadec-9-enoyl-sn-glycerol 3-phosphate + H+ + Hexadecenoate (n-C16:1)  (periplasm)

62. Lysophospholipase L1 (2-acylglycerophosphotidate, n-C16:1) (periplasm) (LPLIPAL1A161pp)
   1-hexadec-9-enoyl-sn-glycerol 3-phosphate + H2O → Glycerol 3-phosphate + H+ + Hexadecenoate (n-C16:1)  (periplasm)

63. Cardiolipin synthase (periplasmic, n-C18:1) (CLPNS181pp)
   2 Phosphatidylglycerol (dioctadec-11-enoyl, n-C18:1) ⇌ Cardiolipin (tetraoctadec-11-enoyl, n-C18:1) + Glycerol  (periplasm)

64. Cardiolipin hydrolase (periplasm, n-C18:1) (CLPNH181pp)
   Cardiolipin (tetraoctadec-11-enoyl, n-C18:1) + H2O → H+ + 1,2-dioctadec-11-enoyl-sn-glycerol 3-phosphate + Phosphatidylglycerol (dioctadec-11-enoyl, n-C18:1)  (periplasm)

65. Phospholipase A2 (phosphatidate, n-C18:1) (periplasm) (PLIPA2A181pp)
   H2O + 1,2-dioctadec-11-enoyl-sn-glycerol 3-phosphate → 1-octadec-11-enoyl-sn-glycerol 3-phosphate + H+ + Octadecenoate (n-C18:1)  (periplasm)

66. Lysophospholipase L1 (2-acylglycerophosphotidate, n-C18:1) (periplasm) (LPLIPAL1A181pp)
   1-octadec-11-enoyl-sn-glycerol 3-phosphate + H2O → Glycerol 3-phosphate + H+ + Octadecenoate (n-C18:1)  (periplasm)

67. Phosphatidylglycerol phosphate phosphatase (periplasm, n-C16:1) (PGPP161pp), EC 3.1.3.27
   H2O + Phosphatidylglycerophosphate (dihexadec-9-enoyl, n-C16:1) → Phosphatidylglycerol (dihexadec-9-enoyl, n-C16:1) + Phosphate  (periplasm)

68. Phosphatidylglycerol phosphate phosphatase (periplasm, n-C18:0) (PGPP180pp), EC 3.1.3.27
   H2O + Phosphatidylglycerophosphate (dioctadecanoyl, n-C18:0) → Phosphatidylglycerol (dioctadecanoyl, n-C18:0) + Phosphate  (periplasm)

69. Phospholipase A2 (phosphatidylglycerol, n-C18:0) (periplasm) (PLIPA2G180pp)
   H2O + Phosphatidylglycerol (dioctadecanoyl, n-C18:0) → 1-Acyl-sn-glycero-3-phosphoglycerol (n-C18:0) + H+ + Octadecanoate (n-C18:0)  (periplasm)

70. Lysophospholipase L1 (2-acylglycerophosphoglycerol, n-C18:0) (periplasm) (LPLIPAL1G180pp)
   1-Acyl-sn-glycero-3-phosphoglycerol (n-C18:0) + H2O → Glycerophosphoglycerol + H+ + Octadecanoate (n-C18:0)  (periplasm)

71. Phosphatidylglycerol phosphate phosphatase (periplasm, n-C18:1) (PGPP181pp), EC 3.1.3.27
   H2O + Phosphatidylglycerophosphate (dioctadec-11-enoyl, n-C18:1) → Phosphatidylglycerol (dioctadec-11-enoyl, n-C18:1) + Phosphate  (periplasm)

72. Phospholipase A1 (phosphatidylethanolamine, n-C12:0) (periplasm) (PLIPA1E120pp)
   H2O + Phosphatidylethanolamine (didodecanoyl, n-C12:0) → 2-Acyl-sn-glycero-3-phosphoethanolamine (n-C12:0) + Dodecanoate (n-C12:0) + H+  (periplasm)

73. Phospholipase A1 (phosphatidylethanolamine, n-C14:0) (periplasm) (PLIPA1E140pp)
   H2O + Phosphatidylethanolamine (ditetradecanoyl, n-C14:0) → 2-Acyl-sn-glycero-3-phosphoethanolamine (n-C14:0) + H+ + Tetradecanoate (n-C14:0)  (periplasm)

74. Phospholipase A1 (phosphatidylethanolamine, n-C16:0) (periplasm) (PLIPA1E160pp), EC 3.1.1.32
   H2O + Phosphatidylethanolamine (dihexadecanoyl, n-C16:0) → 2-Acyl-sn-glycero-3-phosphoethanolamine (n-C16:0) + H+ + Hexadecanoate (n-C16:0)  (periplasm)

75. Phospholipase A1 (phosphatidylethanolamine, n-C16:1) (periplasm) (PLIPA1E161pp)
   H2O + Phosphatidylethanolamine (dihexadec-9enoyl, n-C16:1) → 2-Acyl-sn-glycero-3-phosphoethanolamine (n-C16:1) + H+ + Hexadecenoate (n-C16:1)  (periplasm)

76. Phospholipase A1 (phosphatidylethanolamine, n-C18:0) (periplasm) (PLIPA1E180pp), EC 3.1.1.32
   H2O + Phosphatidylethanolamine (dioctadecanoyl, n-C18:0) → 2-Acyl-sn-glycero-3-phosphoethanolamine (n-C18:0) + H+ + Octadecanoate (n-C18:0)  (periplasm)

77. Phospholipase A1 (phosphatidylethanolamine, n-C18:1) (periplasm) (PLIPA1E181pp)
   H2O + Phosphatidylethanolamine (dioctadec-11-enoyl, n-C18:1) → 2-Acyl-sn-glycero-3-phosphoethanolamine (n-C18:1) + H+ + Octadecenoate (n-C18:1)  (periplasm)

78. Phospholipase A1 (phosphatidylglycerol, n-C14:0) (periplasm) (PLIPA1G140pp)
   H2O + Phosphatidylglycerol (ditetradecanoyl, n-C14:0) → 2-Acyl-sn-glycero-3-phosphoglycerol (n-C14:0) + H+ + Tetradecanoate (n-C14:0)  (periplasm)

79. Phospholipase A1 (phosphatidylglycerol, n-C14:1) (periplasm) (PLIPA1G141pp)
   H2O + Phosphatidylglycerol (ditetradec-7-enoyl, n-C14:1) → 2-Acyl-sn-glycero-3-phosphoglycerol (n-C14:1) + H+ + Tetradecenoate (n-C14:1)  (periplasm)

80. Phospholipase A2 (phosphatidate, n-C16:0) (periplasm) (PLIPA2A160pp), EC 3.1.1.4
   H2O + 1,2-dihexadecanoyl-sn-glycerol 3-phosphate → 1-hexadecanoyl-sn-glycerol 3-phosphate + H+ + Hexadecanoate (n-C16:0)  (periplasm)

81. Lysophospholipase L1 (2-acylglycerophosphotidate, n-C16:0) (periplasm) (LPLIPAL1A160pp), EC 3.1.1.5
   1-hexadecanoyl-sn-glycerol 3-phosphate + H2O → Glycerol 3-phosphate + H+ + Hexadecanoate (n-C16:0)  (periplasm)

82. Sulfite reductase (SO3R)
   5 H+ + 3 NADH + Sulfite → 3 H2O + Hydrogen sulfide + 3 NAD+  (cytosol)

Genes: WP_084232032.1, WP_084232358.1, WP_084232586.1, WP_084232056.1, WP_084232045.1, WP_084232222.1, WP_084232753.1, WP_084232063.1